# Carbon fixation in photosynthetic organisms - Mycoplasmopsis agalactiae PG2
KEGG pathway maa00710
Organism: Mycoplasmopsis agalactiae PG2 (Prokaryotes > Bacteria > Mycoplasmatota > Mycoplasmopsis)
Derived from the reference map by orthology, which does not show that the pathway is active here.
Class: Metabolism > Energy metabolism

Reductive pentose phosphate cycle (Calvin cycle) (module M00165, partly present)
1) CO2 + D-Ribulose 1,5-bisphosphate => 3-Phospho-D-glycerate. Reaction R00024. No gene is listed for this step.
2) 3-Phospho-D-glycerate => 3-Phospho-D-glyceroyl phosphate. ATP + 3-Phospho-D-glycerate <=> ADP + 3-Phospho-D-glyceroyl phosphate (R01512, EC 2.7.2.3). Catalysed by phosphoglycerate kinase: pgk (MAG5860).
3) 3-Phospho-D-glyceroyl phosphate => D-Glyceraldehyde 3-phosphate. D-Glyceraldehyde 3-phosphate + Orthophosphate + NAD+ <=> 3-Phospho-D-glyceroyl phosphate + NADH + H+ (R01061, EC 1.2.1.12). Catalysed by glyceraldehyde 3-phosphate dehydrogenase (phosphorylating): gap (MAG0550).
4) D-Glyceraldehyde 3-phosphate <=> Glycerone phosphate (R01015, EC 5.3.1.1). Catalysed by triosephosphate isomerase (TIM): tpiA (MAG5140).
5) D-Glyceraldehyde 3-phosphate + Glycerone phosphate => D-Fructose 1,6-bisphosphate. D-Fructose 1,6-bisphosphate <=> Glycerone phosphate + D-Glyceraldehyde 3-phosphate (R01068, EC 4.1.2.13). Catalysed by fructose-bisphosphate aldolase, class II: fba (MAG0780).
6) D-Fructose 1,6-bisphosphate => D-Fructose 6-phosphate. Reaction R00762. No gene is listed for this step.
7) D-Fructose 6-phosphate + D-Glyceraldehyde 3-phosphate <=> D-Erythrose 4-phosphate + D-Xylulose 5-phosphate (R01067, EC 2.2.1.1). Catalysed by transketolase: tkt (MAG1930).
8) D-Erythrose 4-phosphate + Glycerone phosphate => Sedoheptulose 1,7-bisphosphate. Sedoheptulose 1,7-bisphosphate <=> Glycerone phosphate + D-Erythrose 4-phosphate (R01829, EC 4.1.2.13). Catalysed by fructose-bisphosphate aldolase, class II: fba.
9) From the product of step 7: D-Erythrose 4-phosphate + D-Fructose 6-phosphate => Sedoheptulose 7-phosphate + D-Glyceraldehyde 3-phosphate. Reaction R08575. No gene is listed for this step.
10) From the product of step 8: Sedoheptulose 1,7-bisphosphate => Sedoheptulose 7-phosphate. Reaction R01845. No gene is listed for this step.
11) Sedoheptulose 7-phosphate + D-Glyceraldehyde 3-phosphate <=> D-Ribose 5-phosphate + D-Xylulose 5-phosphate (R01641, EC 2.2.1.1). Catalysed by transketolase: tkt.
12) D-Ribose 5-phosphate <=> D-Ribulose 5-phosphate (R01056, EC 5.3.1.6). Catalysed by ribose 5-phosphate isomerase B: MAG1110.
13) From the product of step 11: D-Xylulose 5-phosphate => D-Ribulose 5-phosphate. D-Ribulose 5-phosphate <=> D-Xylulose 5-phosphate (R01529, EC 5.1.3.1). Catalysed by ribulose-phosphate 3-epimerase: rpe (MAG2140).
14) D-Ribulose 5-phosphate => D-Ribulose 1,5-bisphosphate. Reaction R01523. No gene is listed for this step.
